# DNA replication - Ligilactobacillus murinus
KEGG pathway lmur03030
Organism: Ligilactobacillus murinus (Prokaryotes > Bacteria > Bacilli > Ligilactobacillus)
The steps and any description are KEGG's general ones. This genome's genes are matched to them by orthology.
Only part of this genome's gene assignments is listed here.
Class: Genetic Information Processing > Replication and repair

A complex network of interacting proteins and enzymes is required for DNA replication. Generally, DNA replication follows a multistep enzymatic pathway. At the DNA replication fork, a DNA helicase (DnaB or MCM complex) precedes the DNA synthetic machinery and unwinds the duplex parental DNA in cooperation with the SSB or RPA. On the leading strand, replication occurs continuously in a 5 to 3 direction, whereas on the lagging strand, DNA replication occurs discontinuously by synthesis and joining of short Okazaki fragments. In prokaryotes, the leading strand replication apparatus consists of a DNA polymerase (pol III core), a sliding clamp (beta), and a clamp loader (gamma delta complex). The DNA primase (DnaG) is needed to form RNA primers. Normally, during replication of the lagging-strand DNA template, an RNA primer is removed either by an RNase H or by the 5 to 3 exonuclease activity of DNA pol I, and the DNA ligase joins the Okazaki fragments. In eukaryotes, three DNA polymerases (alpha, delta, and epsilon) have been identified. DNA primase forms a permanent complex with DNA polymerase alpha. PCNA and RFC function as a clamp and a clamp loader. FEN 1 and RNase H1 remove the RNA from the Okazaki fragments and DNA ligase I joins the DNA.

Genes:
ligA (CPS94_01030): DNA ligase (NAD(+)) LigA [K01972; EC 6.5.1.2]
CPS94_08980: replicative DNA helicase [K02314; EC 5.6.2.3]
CPS94_03130: DNA primase [K02316; EC 2.7.7.101]
CPS94_02345: DNA polymerase I [K02335; EC 2.7.7.7]
CPS94_03250: DNA polymerase III subunit alpha [K02337; EC 2.7.7.7]
CPS94_08815: DNA polymerase III subunit beta [K02338; EC 2.7.7.7]
CPS94_04670: DNA polymerase III subunit delta [K02340; EC 2.7.7.7]
CPS94_01380: DNA polymerase III subunit delta' [K02341; EC 2.7.7.7]
CPS94_06230: exonuclease [K02342; EC 2.7.7.7]
CPS94_01350: DNA polymerase III subunit gamma/tau [K02343; EC 2.7.7.7]
CPS94_08850: single-stranded DNA-binding protein [K03111]
CPS94_03610: ribonuclease HI [K03469; EC 3.1.26.4]
CPS94_03370: ribonuclease HII [K03470; EC 3.1.26.4]
polC (CPS94_02700): PolC-type DNA polymerase III [K03763; EC 2.7.7.7]
